One subsystem of AGORA2 Ewingella americana BRK18a, a genome-scale metabolic model of Ewingella americana BRK18a, version 2.01: 13 reactions and 23 genes.

- N,N-diacetylchitobiose + Water <=> 2 N-acetyl-D-glucosamine in the cytosol. Hexosaminidase (EC 3.2.1.52), encoded by A8A01_RS32500.
- N-Acetyl-D-glucosamine 1-phosphate + proton + UTP => Diphosphate + UDP-N-acetyl-alpha-D-glucosamine(2-) in the cytosol. UDP-N-Acetylglucosamine Diphosphorylase (EC 2.7.7.23), encoded by (A8A01_RS10885 or A8A01_RS18980) and (A8A01_RS10885 or A8A01_RS18980).
- UDP-N-acetyl-alpha-D-glucosamine(2-) <=> UDP-N-acetyl-D-mannosamine in the cytosol. UDP-N-acetylglucosamine 2-epimerase (EC 5.1.3.14), encoded by A8A01_RS11430 or A8A01_RS02340.
- Water + 2 Nicotinamide adenine dinucleotide + UDP-N-acetyl-D-mannosamine => 3 proton + 2 Nicotinamide adenine dinucleotide - reduced + UDP-N-acetyl-D-mannosaminouronate in the cytosol. UDP-N-acetyl-D-mannosamine oxidoreductase (EC 1.1.1.336), encoded by A8A01_RS02345.
- Water + UDP-N-acetyl-alpha-D-glucosamine(2-) <=> N-acetyl-D-mannosamine + proton + UDP in the cytosol. UDP-N-acetyl-D-glucosamine 2-epimerase (Hydrolysis) (EC 3.2.1.183, 5.1.3.14, 5.1.3.7), encoded by A8A01_RS02340 or A8A01_RS11430.
- N-acetyl-D-mannosamine + ATP => N-acetyl-D-mannosamine 6-phosphate(2-) + ADP + proton in the cytosol. N-Acetyl-D-Mannosamine Kinase (EC 2.7.1.60), encoded by A8A01_RS29145 or A8A01_RS05885 or A8A01_RS19450.
- N-acetyl-D-mannosamine 6-phosphate(2-) <=> N-acetyl-D-glucosamine 6-phosphate(2-) in the cytosol. N-acetylmannosamine 6-phosphate epimerase (EC 5.1.3.9), encoded by A8A01_RS05880 or A8A01_RS30700.
- N-acetyl-D-glucosamine 6-phosphate(2-) + Water => Acetate + D-Glucosamine 6-phosphate in the cytosol. N-Acetylglucosamine-6-Phosphate Deacetylase (EC 3.5.1.25), encoded by A8A01_RS30395 or A8A01_RS28755.
- D-Glucosamine 6-phosphate + Water => D-Fructose 6-phosphate + Ammonium in the cytosol. Glucosamine-6-Phosphate Deaminase (EC 3.5.99.6), encoded by A8A01_RS30400 or A8A01_RS28750 or A8A01_RS16635.
- D-Fructose 6-phosphate + L-glutamine => D-Glucosamine 6-phosphate + L-glutamate in the cytosol. Glutamine-Fructose-6-Phosphate Transaminase (EC 2.6.1.16), encoded by A8A01_RS18975.
- UDP-N-acetyl-alpha-D-glucosamine(2-) <=> UDP-N-acetyl-D-galactosamine(2-) in the cytosol. UDP-N-Acetylglucosamine 4-Epimerase (EC 5.1.3.7), encoded by A8A01_RS28385 or A8A01_RS28385.
- (R)-3-Hydroxytetradecanoyl-[acyl-carrier protein] + UDP-N-acetyl-alpha-D-glucosamine(2-) <=> acyl carrier protein + UDP-3-O-(3-hydroxytetradecanoyl)-N-acetylglucosamine in the cytosol. UDP-N-acetylglucosamine acyltransferase (EC 2.3.1.129), encoded by A8A01_RS21080 or A8A01_RS20010 or A8A01_RS09970.
- Phosphoenolpyruvate + UDP-N-acetyl-alpha-D-glucosamine(2-) <=> hydrogenphosphate + UDP-N-acetyl-3-O-(1-carboxyvinyl)-D-glucosamine in the cytosol. UDP-N-acetylglucosamine 1-carboxyvinyltransferase (EC 2.5.1.7), encoded by A8A01_RS09585 or A8A01_RS32045.

Genes: A8A01_RS30395, A8A01_RS28755, A8A01_RS32500, A8A01_RS05880, A8A01_RS30700, A8A01_RS29145, A8A01_RS05885, A8A01_RS19450, A8A01_RS30400, A8A01_RS28750, A8A01_RS16635, A8A01_RS18975, A8A01_RS02345, A8A01_RS11430, A8A01_RS02340, A8A01_RS28385, A8A01_RS21080, A8A01_RS20010, A8A01_RS09970, A8A01_RS09585, A8A01_RS32045, A8A01_RS10885, A8A01_RS18980

Subsystem: Aminosugar metabolism